linamarin biosynthesis

Organism: Glycine max
Source: SoyCyc table of 20230103 (computationally predicted pathway/genome database)

Steps:
1. L-valine + dioxygen + a reduced [NADPH-hemoprotein reductase] => N-hydroxy-L-valine + an oxidized [NADPH-hemoprotein reductase] + H2O + H+ (EC 1.14.13.118; RXN-5063)
   enzyme: valine N-monooxygenase, encoded by Glyma.20G065100, Glyma.20G065000, Glyma.11G197300, Glyma.11G197400, Glyma.13G051600, Glyma.18G052200
2. N-hydroxy-L-valine + dioxygen + a reduced [NADPH-hemoprotein reductase] => N,N-dihydroxy-L-valine + an oxidized [NADPH-hemoprotein reductase] + H2O (EC 1.14.13.118; RXN-5064)
   enzyme: N-hydroxy-L-valine N-monooxygenase, encoded by Glyma.20G065100, Glyma.20G065000, Glyma.11G197300, Glyma.11G197400, Glyma.13G051600, Glyma.18G052200
3. N,N-dihydroxy-L-valine + H+ => (E)-2-methylpropanal-oxime + CO2 + H2O (RXN-5065)
   enzyme: N,N-dihydroxy-L-valine carboxy-lyase, encoded by Glyma.20G065100, Glyma.20G065000, Glyma.11G197300, Glyma.11G197400, Glyma.13G051600, Glyma.18G052200
4. (E)-2-methylpropanal-oxime => (Z)-2-methylpropanal-oxime (RXN-5066)
   no enzyme is linked to this step in the database
5. (Z)-2-methylpropanal-oxime => 2-methylpropanenitrile + H2O (EC 1.14.13.-; RXN-5081)
   no enzyme is linked to this step in the database
6. 2-methylpropanenitrile + dioxygen + a reduced [NADPH-hemoprotein reductase] => 2-hydroxy-2-methylpropanenitrile + an oxidized [NADPH-hemoprotein reductase] + H2O (EC 1.14.13.-; RXN-5082)
   no enzyme is linked to this step in the database
7. UDP-α-D-glucose + 2-hydroxy-2-methylpropanenitrile => H+ + linamarin + UDP (EC 2.4.1.63; LINAMARIN-SYNTHASE-RXN)
   enzyme: UDP-glucose:acetone cyanohydrin β-glucosyltransferase, encoded by Glyma.04G188100, Glyma.08G244500, Glyma.08G244700, Glyma.01G085700, Glyma.01G085800, Glyma.01G085600, Glyma.13G056800, Glyma.14G198600, Glyma.19G029300, Glyma.19G029700, Glyma.18G265700, Glyma.18G266000, Glyma.18G265800

Genes (19): Glyma.20G065100, Glyma.20G065000, Glyma.11G197300, Glyma.11G197400, Glyma.13G051600, Glyma.18G052200, Glyma.04G188100, Glyma.08G244500, Glyma.08G244700, Glyma.01G085700, Glyma.01G085800, Glyma.01G085600, Glyma.13G056800, Glyma.14G198600, Glyma.19G029300, Glyma.19G029700, Glyma.18G265700, Glyma.18G266000, Glyma.18G265800

Identifier: PWY-3022
Pathway class: Cyanogenic Glucoside Biosynthesis
Expected taxonomic range: Linaceae; Euphorbiaceae; Asteraceae; Fabaceae; Papaveraceae
Expected taxonomic range: Linaceae; Euphorbiaceae; Asteraceae; Fabaceae; Papaveraceae
References: PMID 10669009, 14751300, 1727632, 10636899, 15122013

Summary (from the reference record of this pathway):
Cyanogenic glycosides are β-glycosides of α-hydroxinitriles. They are derived from amino acids, including tyrosine, phenylalanine, valine, leucine, isoleucine, and cyclopentenyl-glycine. Cyanogenic glycosides present in more than 2500 plant species, including the economically important plants cassava, sorghum, flax and lotus. Generally, a particular cyanogenic glycoside occurs only in one or two plant families, and conversely, only one or two cyanogenic glycosides are present in a given plant. Linamarin and lotaustralin, however, have a broader distribution in the plant kingdom. They have been reported in five plant families. Cyanogenic glycosides are involved in seed germination and plant defense. Their hydrolytic product hydrogen cyanide is very toxic. Over-dose eating cyanogenic glycoside-containing plants by animals and humans can be lethal. Cassava is the most important tropical root crop. Its starchy tubers are the major food in certain areas around the world. However the high linamarin content in cassava hinders its direct consumption. It is thus highly desired to reduce the linamarin level possibly by metabolic engineering. Like dhurrin, the biosynthesis pathway of linamarin has been proposed to involve two cytochrome P450s and a glucosyltransferase. The first cytochrome P450 converts L-valine to the corresponding oxime. The second cytochrome P450 converts the oxime to nitriles. The last step of adding a glucosyl group to 2-hydroxyisobutyronitrile (acetone cyanohydrin) is catalyzed by a UDP-glucose transferase. The conversion of valine to 2-methylpropanal-oxime is the rate-limiting step. The substrate preference of the first committed cytochrome P450 is the major factor to determine the content of different cyanogenic glucosides accumulated in a given species. Studies using seedlings indicated that linamarin is synthesized in the cotyledons and transported to the other tissues in cassava. In Lotus japonicus, linamarin and lotaustralin (derived from isoleucine) are synthesized and stored in young growing tissues like seedlings, apical leaves and stems. They are not transported to other tissues. Roots and dry seeds contain no detectable cyanogenic glucosides.
